Organism: Sphingomonas mucosissima. Proteins placed by automatic annotation (unreviewed entries).

Sub-pathway: pyridoxal 5'-phosphate from pyridoxine 5'-phosphate
Step 1 of 1: pyridoxal 5'-phosphate synthase (EC 1.4.3.5). Genes: pdxH (SPMU_00290, A0A245ZPN9)
  pyridoxine 5'-phosphate + O2 = pyridoxal 5'-phosphate + H2O2 [RHEA:15149]
  pyridoxamine 5'-phosphate + O2 + H2O = pyridoxal 5'-phosphate + H2O2 + NH4(+) [RHEA:15817]

Pathway: pyridoxal 5'-phosphate salvage (cofactor metabolism) in Sphingomonas mucosissima.
